Nitrate reduction (assimilation) in Roseateles oligotrophus

Class: Nitrogen metabolism. Proteins placed by automatic annotation (unreviewed entries).

Other members. Genes: HNP55_002779 (A0A840LC27)
